A KEGG organism pathway
Organism: Gossypium arboreum (tree cotton) (Eukaryotes > Plants > Eudicots > Mallow family)
The steps and any description are KEGG's general ones. This genome's genes are matched to them by orthology.

## Reactions
  GDP-L-fucose + [Protein]-L-serine <=> GDP + G13052 (R09295, EC 2.4.1.221). Catalysed by peptide-O-fucosyltransferase: 108456477, 108486455, 108487184.
  UDP-N-acetyl-D-glucosamine + [Protein]-L-serine <=> UDP + G12573 (R09304, EC 2.4.1.255). Catalysed by protein O-GlcNAc transferase: 108463982, 108467033, 108467153, 108474024, 108489189.

## Other genes on the map
  108457097: peptidyl serine alpha-galactosyltransferase [K20781; EC 2.4.1.-]
  108450255: uncharacterized protein LOC108450255 [K20782; EC 2.4.2.58]
  108454191: uncharacterized protein LOC108454191 [K20782; EC 2.4.2.58]
  108484254: uncharacterized protein LOC108484254 [K20782; EC 2.4.2.58]
  108488778: uncharacterized protein LOC108488778 [K20782; EC 2.4.2.58]

The pathway described above: Other types of O-glycan biosynthesis - Gossypium arboreum (tree cotton)
KEGG pathway gab00514
Class: Metabolism > Glycan biosynthesis and metabolism
